Organism: Tarenaya hassleriana
Source: MapMan bin assignment (PLAZA 5.0)

Genes assigned to this bin (8):
THA.LOC104811760, THA.LOC104823010, THA.LOC104812073, THA.LOC104802948, THA.LOC104821044, THA.LOC104812169, THA.LOC104824144, THA.LOC104805063

MapMan bin: Phytohormone action > auxin > transport > polar auxin transport > auxin transporter (PIN)
Identifier: 11.2.4.1.1
Parent bin: Phytohormone action > auxin > transport > polar auxin transport
